Organism: Capsicum annuum. Proteins placed by automatic annotation (unreviewed entries).

Sub-pathway: IMP from AMP
Step 1 of 1: AMP deaminase (EC 3.5.4.6). Genes: T459_27466 (A0A2G2YE55), T459_23454 (A0A2G2YSF1)
  AMP + H2O + H(+) = IMP + NH4(+) [RHEA:14777]

Sub-pathway: IMP from hypoxanthine
Step 1 of 1: hypoxanthine phosphoribosyltransferase (EC 2.4.2.8). Genes: T459_12495 (A0A1U8F9W7)
  IMP + diphosphate = hypoxanthine + 5-phospho-alpha-D-ribose 1-diphosphate [RHEA:17973]

Pathway: IMP biosynthesis via salvage pathway (purine metabolism) in Capsicum annuum.
